DTMP biosynthesis via salvage pathway in Allomesorhizobium camelthorni

Class: Pyrimidine metabolism. Proteins placed by automatic annotation (unreviewed entries).

Sub-pathway: dTMP from thymine
Step 1 of 2: thymidine phosphorylase (EC 2.4.2.4); pyrimidine-nucleoside phosphorylase (EC 2.4.2.2). Genes: deoA (G6N73_21185, A0A6G4WHF1)
  thymidine + phosphate = 2-deoxy-alpha-D-ribose 1-phosphate + thymine [RHEA:16037]
